Organism: Rickettsia asembonensis. Proteins placed by automatic annotation (unreviewed entries).

Sub-pathway: (S)-tetrahydrodipicolinate from L-aspartate
Step 1 of 4: aspartate kinase (EC 2.7.2.4). Genes: SB78_02170 (A0A0C2QWN4)
  L-aspartate + ATP = 4-phospho-L-aspartate + ADP [RHEA:23776]
Step 2 of 4: aspartate-semialdehyde dehydrogenase (EC 1.2.1.11). Genes: asd (SB78_01110, A0A0C2RE91)
  L-aspartate 4-semialdehyde + phosphate + NADP(+) = 4-phospho-L-aspartate + NADPH + H(+) [RHEA:24284]
Step 3 of 4: 4-hydroxy-tetrahydrodipicolinate synthase (EC 4.3.3.7). Genes: dapA (SB78_00675, A0A0C2M0N0)
  L-aspartate 4-semialdehyde + pyruvate = (2S,4S)-4-hydroxy-2,3,4,5-tetrahydrodipicolinate + H2O + H(+) [RHEA:34171]
Step 4 of 4: 4-hydroxy-tetrahydrodipicolinate reductase (EC 1.17.1.8). Genes: dapB (SB78_00055, A0A0C2RAS5)
  (S)-2,3,4,5-tetrahydrodipicolinate + NAD(+) + H2O = (2S,4S)-4-hydroxy-2,3,4,5-tetrahydrodipicolinate + NADH + H(+) [RHEA:35323]
  (S)-2,3,4,5-tetrahydrodipicolinate + NADP(+) + H2O = (2S,4S)-4-hydroxy-2,3,4,5-tetrahydrodipicolinate + NADPH + H(+) [RHEA:35331]

Sub-pathway: LL-2,6-diaminopimelate from (S)-tetrahydrodipicolinate (succinylase route)
Step 1 of 3: 2,3,4,5-tetrahydropyridine-2,6-dicarboxylate N-succinyltransferase (EC 2.3.1.117). Genes: dapD (SB78_04440, A0A0C2LZ21)
  (S)-2,3,4,5-tetrahydrodipicolinate + succinyl-CoA + H2O = (S)-2-succinylamino-6-oxoheptanedioate + CoA [RHEA:17325]
Step 3 of 3: succinyl-diaminopimelate desuccinylase (EC 3.5.1.18). Genes: dapE (SB78_02615, A0A0C2MNZ7)
  N-succinyl-(2S,6S)-2,6-diaminopimelate + H2O = (2S,6S)-2,6-diaminopimelate + succinate [RHEA:22608]

Sub-pathway: DL-2,6-diaminopimelate from LL-2,6-diaminopimelate
Step 1 of 1: diaminopimelate epimerase (EC 5.1.1.7). Genes: dapF (SB78_00600, A0A0C2RAN7)
  (2S,6S)-2,6-diaminopimelate = meso-2,6-diaminopimelate [RHEA:15393]

Pathway: L-lysine biosynthesis via DAP pathway (amino-acid biosynthesis) in Rickettsia asembonensis.
